MapMan bin: Coenzyme metabolism > molybdenum cofactor biosynthesis > precursor Z biosynthesis
Species: Tarenaya hassleriana
Database: MapMan bin assignment (PLAZA 5.0)
Identifier: 7.1.1
Parent bin: Coenzyme metabolism > molybdenum cofactor biosynthesis
Child terms with annotated genes: Coenzyme metabolism > molybdenum cofactor biosynthesis > precursor Z biosynthesis > cyclic pyranopterin monophosphate synthase (CNX2) (1)

Coenzyme metabolism > molybdenum cofactor biosynthesis > precursor Z biosynthesis > cyclic pyranopterin monophosphate synthase (CNX2) (1):
THA.LOC104815880
